Aromatic Acid Breakdown in Prosthecomicrobium hirschii 16
Subsystem of EMBL GEMs Prosthecomicrobium hirschii 16, a genome-scale metabolic model of Prosthecomicrobium hirschii 16. It holds 3 reactions and 7 genes.
The model file names no subsystems; reactions are grouped by the subsystem or pathway that their identifiers have in BiGG, VMH, KEGG or MetaCyc, so a group may be only a fragment of its pathway.

reaction | equation | compartment | EC | gene rule | PMID
3HOXPACt2pp: HPA permease | H+ [periplasm] + 3 Hydroxyphenylacetic acid [periplasm] -> H+ [cytosol] + 3 Hydroxyphenylacetic acid [cytosol] | several | - | WP_083463302.1 or WP_083463812.1 | -
3HPAOX: HPA monooxygenase | H+ + Nicotinamide adenine dinucleotide - reduced + O2 + 3 Hydroxyphenylacetic acid -> H2O + Nicotinamide adenine dinucleotide + 3-4-Dihydroxyphenylacetate | cytosol | 1.14.14.9 | (WP_054357412.1 and WP_054357447.1) or (WP_054360949.1 and WP_054360951.1) | -
PACt1: Phenylacetic acid transport via outer membrane porin | Phenylacetic acid [extracellular space] <-> Phenylacetic acid [periplasm] | several | - | WP_054359066.1 | -

Genes: WP_083463302.1, WP_083463812.1, WP_054357412.1, WP_054357447.1, WP_054360949.1, WP_054360951.1, WP_054359066.1